Pentose phosphate pathway in Rudanella paleaurantiibacter

Class: Carbohydrate degradation. Proteins placed by automatic annotation (unreviewed entries).

Sub-pathway: D-glyceraldehyde 3-phosphate and beta-D-fructose 6-phosphate from D-ribose 5-phosphate and D-xylulose 5-phosphate (non-oxidative stage)
Step 2 of 3: transaldolase (EC 2.2.1.2). Genes: fsa (F5984_18970, A0A7J5TVA5)
  D-sedoheptulose 7-phosphate + D-glyceraldehyde 3-phosphate = D-erythrose 4-phosphate + beta-D-fructose 6-phosphate [RHEA:17053]

Sub-pathway: D-ribulose 5-phosphate from D-glucose 6-phosphate (oxidative stage)
Step 1 of 3: glucose-6-phosphate dehydrogenase (NADP(+)) (EC 1.1.1.49); glucose-6-phosphate dehydrogenase [NAD(P)(+)] (EC 1.1.1.363). Genes: zwf (F5984_12895, A0A7J5TY61)
  D-glucose 6-phosphate + NADP(+) = 6-phospho-D-glucono-1,5-lactone + NADPH + H(+) [RHEA:15841]
Step 2 of 3: 6-phosphogluconolactonase (EC 3.1.1.31). Genes: pgl (F5984_12890, A0A7J5TY62)
  6-phospho-D-glucono-1,5-lactone + H2O = 6-phospho-D-gluconate + H(+) [RHEA:12556]
